Organism: Lupinus albus
Source: MapMan bin assignment (PLAZA 5.0)

Component (3):
Lalb_Chr01g0020281 Lalb_Chr03g0037001 Lalb_Chr19g0128491

Component (1):
Lalb_Chr05g0214701

MapMan bin: Photosynthesis > photophosphorylation > cyclic electron flow > PGR5-PGRL1 complex
Identifier: 1.1.6.1
Parent bin: Photosynthesis > photophosphorylation > cyclic electron flow
Child terms with annotated genes: Photosynthesis > photophosphorylation > cyclic electron flow > PGR5-PGRL1 complex > component PGR5 (3); Photosynthesis > photophosphorylation > cyclic electron flow > PGR5-PGRL1 complex > component PGRL1 (1)
